Organism: Mycobacterium haemophilum. Proteins placed by automatic annotation (unreviewed entries).

Other members. Genes: lspA (ABH38_09360, A0A0I9VIB4)

Pathway: lipoprotein biosynthesis (signal peptide cleavage) (protein modification) in Mycobacterium haemophilum.
